Organism: Thermobacillus composti KWC4. Proteins placed by automatic annotation (unreviewed entries).

Sub-pathway: iminoaspartate from L-aspartate (oxidase route)
Step 1 of 1: L-aspartate oxidase (EC 1.4.3.16). Genes: Theco_3680 (L0EKA7)
  L-aspartate + O2 = iminosuccinate + H2O2 [RHEA:25876]

Sub-pathway: nicotinate D-ribonucleotide from nicotinate
Step 1 of 1: nicotinate phosphoribosyltransferase (EC 6.3.4.21). Genes: Theco_2390 (L0EDY4)
  5-phospho-alpha-D-ribose 1-diphosphate + nicotinate + ATP + H2O = nicotinate beta-D-ribonucleotide + ADP + phosphate + diphosphate [RHEA:36163]

Sub-pathway: quinolinate from iminoaspartate
Step 1 of 1: quinolinate synthase (EC 2.5.1.72). Genes: nadA (Theco_3681, L0EJ22)
  iminosuccinate + dihydroxyacetone phosphate = quinolinate + phosphate + 2 H2O + H(+) [RHEA:25888]

Sub-pathway: nicotinate D-ribonucleotide from quinolinate
Step 1 of 1: nicotinate-nucleotide diphosphorylase (carboxylating) (EC 2.4.2.19). Genes: Theco_3679 (L0EJ98)
  nicotinate beta-D-ribonucleotide + CO2 + diphosphate = quinolinate + 5-phospho-alpha-D-ribose 1-diphosphate + 2 H(+) [RHEA:12733]

Sub-pathway: deamido-NAD(+) from nicotinate D-ribonucleotide
Step 1 of 1: nicotinate-nucleotide adenylyltransferase (EC 2.7.7.18). Genes: nadD (Theco_2427, L0EHA2)
  nicotinate beta-D-ribonucleotide + ATP + H(+) = deamido-NAD(+) + diphosphate [RHEA:22860]

Sub-pathway: NAD(+) from deamido-NAD(+) (ammonia route)
Step 1 of 1: NAD(+) synthase (EC 6.3.1.5). Genes: nadE (Theco_2986, L0EGX2)
  deamido-NAD(+) + NH4(+) + ATP = AMP + diphosphate + NAD(+) + H(+) [RHEA:21188]

Pathway: NAD(+) biosynthesis (cofactor biosynthesis) in Thermobacillus composti KWC4.
